MapMan bin: Protein biosynthesis > mRNA quality control > NMD Nonsense-Mediated Decay > SMG1C protein kinase complex > component SMG8
Species: Helianthus annuus
Database: MapMan bin assignment (PLAZA 5.0)
Identifier: 17.3.2.2.2
Parent bin: Protein biosynthesis > mRNA quality control > NMD Nonsense-Mediated Decay > SMG1C protein kinase complex

Genes assigned to this bin (1):
- HanXRQChr11g0346501
